D-myo-inositol (1,4,5)-trisphosphate degradation

Organism: Cicer arietinum ICC4958
Source: Carietinum_icc4958Cyc enzyme list, placed on PMN pathways by enzyme name (computationally predicted pathway/genome database)

Steps:
1. H2O + D-myo-inositol (1,4,5)-trisphosphate => D-myo-inositol (1,4)-bisphosphate + phosphate (EC 3.1.3.56; 3.1.3.56-RXN)
   enzyme: Ins(1,4,5)P3 5-phosphatase, encoded by Ca_24106, Ca_00080, Ca_20954, Ca_30176, Ca_22015, Ca_22694
2. D-myo-inositol (1,4)-bisphosphate + H2O => phosphate + 1D-myo-inositol 4-monophosphate (EC 3.1.3.57; 3.1.3.57-RXN)
   enzyme: inositol 1,4-bisphosphate 1-phosphatase, encoded by Ca_16466, Ca_29494
3. 1D-myo-inositol 4-monophosphate + H2O => myo-inositol + phosphate (EC 3.1.3.25; RXN-10952)
   no enzyme is linked to this step in the database

Genes (8): Ca_24106, Ca_00080, Ca_20954, Ca_30176, Ca_22015, Ca_22694, Ca_16466, Ca_29494

Identifier: PWY-6363
Pathway class: Cyclitol Degradation
Linked pathways: myo-inositol -> 3-phosphoinositide biosynthesis -> D-myo-inositol (1,4,5)-trisphosphate biosynthesis; D-myo-inositol (1,4,5)-trisphosphate -> D-myo-inositol (1,4,5)-trisphosphate biosynthesis
Evidence in the reference record: computational

Summary (from the reference record of this pathway):
Summary from MetaCyc: D-myo-inositol (1,4,5)-trisphosphate is a secondary messenger molecule used in signal transduction and lipid signaling in eukaryotic cells. It mediates the biological response of a large number of hormones and neurotransmitters in target cells by regulating calcium release from intracellular stores. D-myo-inositol (1,4,5)-trisphosphate is synthesized by hydrolysis of phosphatidylinositol 4,5-bisphosphate (PIP2), a phospholipid that is located in the plasma membrane, by the action of phospholipase C, as described in D-myo-inositol (1,4,5)-trisphosphate biosynthesis. Once formed, the levels of D-myo-inositol (1,4,5)-trisphosphate are tightly regulated by two mechanisms. In the first mechanism, which is described in this pathway, the compound is dephosphorylated in three successive steps, via D-myo-inositol (1,4)-bisphosphate and 1D-myo-inositol 4-monophosphate [PMID 6285891, 6095097], providing myo-inositol that can be recycled to the plasma membrane as posphatidylinositol. In the second mechanism, D-myo-inositol (1,4,5)-trisphosphate is phosphorylated further to generate additional phosphoinositol compounds, many of which play key roles in various cellular processes (see D-myo-inositol (1,3,4)-trisphosphate biosynthesis).
